# Protein translocation > endoplasmic reticulum > co-translational insertion system > SRP (signal recognition particle) receptor complex > component SR-alpha

Organism: Malus domestica
Source: MapMan bin assignment (PLAZA 5.0)

Genes assigned to this bin (2):
- MD15G1151700
- MD02G1006600

Identifier: 23.3.1.2.1
Parent bin: Protein translocation > endoplasmic reticulum > co-translational insertion system > SRP (signal recognition particle) receptor complex
